L-isoleucine biosynthesis in Ureibacillus acetophenoni

Class: Amino-acid biosynthesis. Proteins placed by automatic annotation (unreviewed entries).

Sub-pathway: 2-oxobutanoate from L-threonine
Step 1 of 1: threonine ammonia-lyase (EC 4.3.1.19). Genes: ilvA (SAMN05877842_1011, A0A285TYD3)
  L-threonine = 2-oxobutanoate + NH4(+) [RHEA:22108]

Sub-pathway: L-isoleucine from 2-oxobutanoate
Step 1 of 4: acetolactate synthase (EC 2.2.1.6). Genes: SAMN05877842_10396 (A0A285U5K2), SAMN05877842_10395 (A0A285U748)
  2 pyruvate + H(+) = (2S)-2-acetolactate + CO2 [RHEA:25249]
Step 2 of 4: ketol-acid reductoisomerase (NADP(+)) (EC 1.1.1.86); ketol-acid reductoisomerase [NAD(P)(+)] (EC 1.1.1.383). Genes: ilvC (SAMN05877842_10397, A0A285U5X0)
  (2R)-2,3-dihydroxy-3-methylbutanoate + NADP(+) = (2S)-2-acetolactate + NADPH + H(+) [RHEA:22068]
  (2R,3R)-2,3-dihydroxy-3-methylpentanoate + NADP(+) = (S)-2-ethyl-2-hydroxy-3-oxobutanoate + NADPH + H(+) [RHEA:13493]
Step 3 of 4: dihydroxy-acid dehydratase (EC 4.2.1.9). Genes: ilvD (SAMN05877842_10394, A0A285U665)
  (2R)-2,3-dihydroxy-3-methylbutanoate = 3-methyl-2-oxobutanoate + H2O [RHEA:24809]
  (2R,3R)-2,3-dihydroxy-3-methylpentanoate = (S)-3-methyl-2-oxopentanoate + H2O [RHEA:27694]
Step 4 of 4: branched-chain-amino-acid transaminase (EC 2.6.1.42). Genes: SAMN05877842_10236 (A0A285U214)
  L-leucine + 2-oxoglutarate = 4-methyl-2-oxopentanoate + L-glutamate [RHEA:18321]
  L-valine + 2-oxoglutarate = 3-methyl-2-oxobutanoate + L-glutamate [RHEA:24813]
  L-isoleucine + 2-oxoglutarate = (S)-3-methyl-2-oxopentanoate + L-glutamate [RHEA:24801]
